One subsystem of EMBL GEMs Micromonospora chersina DSM 44151, a genome-scale metabolic model of Micromonospora chersina DSM 44151: 3 reactions and 9 genes.
The model file names no subsystems; reactions are grouped by the subsystem or pathway that their identifiers have in BiGG, VMH, KEGG or MetaCyc, so a group may be only a fragment of its pathway.

1. Acetyl-CoA synthase (propionate), EC 6.2.1.17
   ATP + CoA + Propionate (n-C3:0) => AMP + Propanoyl-CoA + Diphosphate  (cytosol)
   Genes: WP_091306627.1 or WP_091313693.1 or WP_091315220.1 or WP_091319105.1

2. Propionyl-CoA carboxylase, EC 6.4.1.3
   ATP + Bicarbonate + Propanoyl-CoA => ADP + H+ + (S)-Methylmalonyl-CoA + Phosphate  (cytosol)
   Genes: WP_091322119.1 or (WP_091314088.1 and WP_091316951.1) or (WP_091316949.1 and WP_091316951.1)

3. (S)-Methylmalonate semialdehyde:NAD+ oxidoreductase (CoA-propanoylating), EC 1.2.1.27
   CoA + NAD+ + (S)-Methylmalonate semialdehyde => CO2 + NADH + Propanoyl-CoA  (cytosol)
   Genes: WP_091320956.1

Genes: WP_091306627.1, WP_091313693.1, WP_091315220.1, WP_091319105.1, WP_091320956.1, WP_091322119.1, WP_091314088.1, WP_091316951.1, WP_091316949.1

Subsystem: Propanoate metabolism